D-ribose degradation in Fimbriimonas ginsengisoli Gsoil 348

Class: Carbohydrate metabolism. Proteins placed by automatic annotation (unreviewed entries).

Member: deoxyribokinase (EC 2.7.1.229). Genes: deoK (OP10G_4377, A0A068NY10)
  2-deoxy-D-ribose + ATP = 2-deoxy-D-ribose 5-phosphate + ADP + H(+) [RHEA:30871]
